A KEGG organism pathway
Organism: Collimonas arenae (Prokaryotes > Bacteria > Betaproteobacteria > Collimonas)
The steps and any description are KEGG's general ones. This genome's genes are matched to them by orthology.

## Reactions
  3-Fluorocatechol => 2-Fluoro-cis,cis-muconate. 3-Fluorocatechol + Oxygen <=> 2-Fluoro-cis,cis-muconate (R08114, EC 1.13.11.1). Catalysed by catechol 1,2-dioxygenase: LT85_0145.
  5-Fluoromuconolactone => 2-Maleylacetate. 5-Fluoromuconolactone + H2O <=> 2-Maleylacetate + Hydrofluoric acid (R08120, EC 3.1.1.45). Catalysed by carboxymethylenebutenolidase: LT85_2481, LT85_0799.
  4-Fluorocatechol => 3-Fluoro-cis,cis-muconate. 4-Fluorocatechol + Oxygen <=> 3-Fluoro-cis,cis-muconate (R08115, EC 1.13.11.1). Catalysed by catechol 1,2-dioxygenase: LT85_0145.
  3-Fluoro-cis,cis-muconate <=> 4-Fluoromuconolactone (R08116, EC 5.5.1.1). Catalysed by muconate cycloisomerase: LT85_0143.
  4-Fluoromuconolactone => 2-Maleylacetate. 4-Fluoromuconolactone + H2O <=> 2-Maleylacetate + Hydrofluoric acid (R08121, EC 3.1.1.45). Catalysed by carboxymethylenebutenolidase: LT85_2481, LT85_0799.

## Compounds on the reference map, across all species
Catechol; 2-Maleylacetate; 2-Chlorobenzoate; 2-Fluorobenzoate; 3-Fluorobenzoate; 4-Chlorobenzoate; 4-Fluorobenzoate; 4-Fluorobenzoyl-CoA; 4-Hydroxybenzoyl-CoA; 3,5-Dibromo-4-hydroxybenzoate; Bromoxynil; 4-Chlorobenzoyl-CoA; 2,4-Dichlorobenzoate; 2,4-Dichlorobenzoyl-CoA; Fluorobenzene; 3,5-Dibromo-4-hydroxybenzamide; 2,6-Dibromophenol; 2,6-Dibromohydroquinone; 2-Bromomaleylacetate; 3-Fluorocatechol; 4-Fluorocatechol; 3-Fluoro-cis,cis-muconate; 2-Fluoro-cis,cis-muconate; 4-Fluoromuconolactone; 5-Fluoromuconolactone; 3-Fluorocyclohexadiene-cis,cis-1,2-diol-1-carboxylate; 5-Fluorocyclohexadiene-cis,cis-1,2-diol-1-carboxylate; 4-Fluorocyclohexadiene-cis,cis-1,2-diol-1-carboxylate; 6-Fluorocyclohexadiene-cis,cis-1,2-diol-1-carboxylate; 2-Fluorocyclohexadiene-cis,cis-1,2-diol-1-carboxylate; 4-Fluorocyclohexadiene-cis,cis-1,2-diol; 1-Fluorocyclohexadiene-cis,cis-1,2-diol

Name of this pathway: Fluorobenzoate degradation - Collimonas arenae
KEGG pathway care00364
Class: Metabolism > Xenobiotics biodegradation and metabolism

## Related pathways
  Benzoate degradation; Dioxin degradation
